A KEGG organism pathway
Organism: Xiashengella succiniciproducens (Prokaryotes > Bacteria > Bacteroidota > Xiashengella)
Derived from the reference map by orthology, which does not show that the pathway is active here.

## Genes
  rpoB (M9189_08845): DNA-directed RNA polymerase subunit beta [K03043; EC 2.7.7.6]
  rpoC (M9189_08840): DNA-directed RNA polymerase subunit beta' [K03046; EC 2.7.7.6]
  M9189_02805: DNA-directed RNA polymerase subunit alpha [K03040; EC 2.7.7.6]

This pathway is RNA polymerase - Xiashengella succiniciproducens.
KEGG pathway alkq03020
Class: Genetic Information Processing > Transcription
